MapMan bin: Lipid metabolism > lipid degradation > triacylglycerol lipase activities > diacyl-/triacylglycerol lipase activities > lipase (OBL)
Species: Durio zibethinus
Database: MapMan bin assignment (PLAZA 5.0)
Identifier: 5.7.1.2.3
Parent bin: Lipid metabolism > lipid degradation > triacylglycerol lipase activities > diacyl-/triacylglycerol lipase activities

Genes assigned to this bin (9):
- Duzib041G0198
- Duzib093G1291
- Duzib147G1575
- Duzib192G0874
- Duzib264G0321
- Duzib264G0488
- Duzib264G0916
- Duzib264G1035
- Duzib264G1207
